A KEGG organism pathway
Organism: Phytophthora sojae (Eukaryotes > Protists > Stramenopiles > Oomycetes)
Derived from the reference map by orthology, which does not show that the pathway is active here.

Interactions and regulation (reference wiring, genes placed by orthology):
Key: -> activation, -| inhibition, => induced expression, =| repressed expression, --- binding, -+- dissociation, ..> indirect effect, -/- lost interaction, ... state change.
PHYSODRAFT_483980 [RAPTOR] --- PHYSODRAFT_284697 [MTOR]/PHYSODRAFT_285197 [MTOR]
the complex of PHYSODRAFT_483980 [RAPTOR] + PHYSODRAFT_284697 [MTOR]/PHYSODRAFT_285197 [MTOR] -| the complex of PHYSODRAFT_450814 [ULK2] + PHYSODRAFT_285249 [ATG101] (phosphorylation)
PHYSODRAFT_297044 [PPP2C]/PHYSODRAFT_346049 [PPP2C] -| the complex of PHYSODRAFT_450814 [ULK2] + PHYSODRAFT_285249 [ATG101] (dephosphorylation)
PHYSODRAFT_327171 [PIK3C3] -> 1-Phosphatidyl-D-myo-inositol (phosphorylation)
PHYSODRAFT_470723 [ATG10L] -> PHYSODRAFT_469530 [ATG12]
PHYSODRAFT_317644 [ATG16L1] --- PHYSODRAFT_469530 [ATG12]
the complex of PHYSODRAFT_317644 [ATG16L1] + PHYSODRAFT_469530 [ATG12] -> PHYSODRAFT_353495 [GABARAP] (indirect effect)
the complex of PHYSODRAFT_317644 [ATG16L1] + PHYSODRAFT_469530 [ATG12] -> PHYSODRAFT_317232 [ATG3]
PHYSODRAFT_317232 [ATG3] -> PHYSODRAFT_353495 [GABARAP]
PHYSODRAFT_532364 [ATG4] -> PHYSODRAFT_353495 [GABARAP]
PHYSODRAFT_532364 [ATG4] -| the complex of PHYSODRAFT_353495 [GABARAP] + Phosphatidylethanolamine
PHYSODRAFT_250538 [ATG7] -> PHYSODRAFT_469530 [ATG12]; PHYSODRAFT_353495 [GABARAP]

Genes:
PHYSODRAFT_327171: phosphoinositide 3-kinase [K00914; EC 2.7.1.137]
PHYSODRAFT_297044: hypothetical protein [K04382; EC 3.1.3.16]
PHYSODRAFT_346049: hypothetical protein [K04382; EC 3.1.3.16]
PHYSODRAFT_284697: phosphatidylinositol 3-kinase tor2-like protein [K07203; EC 2.7.11.1]
PHYSODRAFT_285197: phosphatidylinositol 3 and 4-kinase-like protein [K07203; EC 2.7.11.1]
PHYSODRAFT_483980: hypothetical protein [K07204]
PHYSODRAFT_450814: hypothetical protein [K08269; EC 2.7.11.1]
PHYSODRAFT_469530: hypothetical protein [K08336]
PHYSODRAFT_250538: hypothetical protein [K08337]
PHYSODRAFT_353495: hypothetical protein [K08341]
PHYSODRAFT_532364: hypothetical protein [K08342; EC 3.4.22.-]
PHYSODRAFT_317232: hypothetical protein [K08343]
PHYSODRAFT_470723: hypothetical protein [K17888]
PHYSODRAFT_317644: hypothetical protein [K17890]
PHYSODRAFT_285249: hypothetical protein [K19730]

This pathway is Autophagy - other - Phytophthora sojae.
KEGG pathway psoj04136
Class: Cellular Processes > Transport and catabolism
